UMP biosynthesis via salvage pathway in Actinomyces radicidentis

Class: Pyrimidine metabolism. Proteins placed by automatic annotation (unreviewed entries).

Sub-pathway: UMP from uracil
Step 1 of 1: uracil phosphoribosyltransferase (EC 2.4.2.9). Genes: upp (AXF14_05165, A0A109W2G2)
  UMP + diphosphate = 5-phospho-alpha-D-ribose 1-diphosphate + uracil [RHEA:13017]
